Organism: Erythrobacter insulae. Proteins placed by automatic annotation (unreviewed entries).

Member: cytochrome-c oxidase (EC 7.1.1.9). Genes: ctaD (FGU71_00795, A0A547P8T7), ccoN (FGU71_02685, A0A547P9R9)
  4 Fe(II)-[cytochrome c] + O2 + 8 H(+)(in) = 4 Fe(III)-[cytochrome c] + 2 H2O + 4 H(+)(out) [RHEA:11436]
Other members. Genes: ccoP (FGU71_02670, A0A547P9S3)

Pathway: oxidative phosphorylation (energy metabolism) in Erythrobacter insulae.
